L-phenylalanine biosynthesis in Kiloniella litopenaei

Class: Amino-acid biosynthesis. Proteins placed by automatic annotation (unreviewed entries).

Sub-pathway: phenylpyruvate from prephenate
Step 1 of 1: prephenate dehydratase (EC 4.2.1.51). Genes: WH95_05535 (A0A0M2R8A8)
  prephenate + H(+) = 3-phenylpyruvate + CO2 + H2O [RHEA:21648]
